A KEGG organism pathway
Organism: Neisseria lisongii (Prokaryotes > Bacteria > Betaproteobacteria > Neisseria)
The steps and any description are KEGG's general ones. This genome's genes are matched to them by orthology.

[Reactions]
O-1-Alk-1-enyl-2-acyl-sn-glycero-3-phosphoethanolamine => 1-(1-Alkenyl)-sn-glycero-3-phosphoethanolamine. O-1-Alk-1-enyl-2-acyl-sn-glycero-3-phosphoethanolamine + H2O <=> 1-(1-Alkenyl)-sn-glycero-3-phosphoethanolamine + Carboxylate (R07379, EC 3.1.1.4). Catalysed by phospholipase A1/A2: PJU73_00745.
1-Radyl-2-acyl-sn-glycero-3-phosphocholine => 1-Organyl-2-lyso-sn-glycero-3-phosphocholine. 1-Radyl-2-acyl-sn-glycero-3-phosphocholine + H2O <=> 1-Organyl-2-lyso-sn-glycero-3-phosphocholine + Carboxylate (R07387, EC 3.1.1.4). Catalysed by phospholipase A1/A2: PJU73_00745.

[Compounds on the reference map, across all species]
sn-Glycero-3-phosphocholine; Plasmenylcholine; sn-Glycero-3-phosphoethanolamine; 2-Acetyl-1-alkyl-sn-glycero-3-phosphate; 1-Alkyl-sn-glycerol; 1-Alkyl-2-acylglycerol; Acylglycerone phosphate; 1-Alkenyl-2-acylglycerol; O-Alkylglycerone phosphate; 1-Alkyl-2-acetyl-sn-glycerol; 1-Alkyl-sn-glycero-3-phosphate; 1-Organyl-2-lyso-sn-glycero-3-phosphocholine; 1-O-Alkyl-2-acetyl-3-acyl-sn-glycerol; 1-Alkyl-2-acylglycerophosphoethanolamine; 1-(1-Alkenyl)-sn-glycero-3-phosphocholine; 2-Acetyl-1-alkyl-sn-glycero-3-phosphocholine; 1-(1-Alkenyl)-sn-glycero-3-phosphoethanolamine; O-1-Alk-1-enyl-2-acyl-sn-glycero-3-phosphoethanolamine; 1-Radyl-2-acyl-sn-glycero-3-phosphocholine; 2-Acyl-1-alkyl-sn-glycero-3-phosphate; 1-(1-Alkenyl)-sn-glycerol; 1-(1-Alkenyl)-sn-glycero-3-phosphate; 2-Acyl-1-(1-alkenyl)-sn-glycero-3-phosphate; Seminolipid; Galactosyl-1-alkyl-2-acylglycerol

The pathway described above: Ether lipid metabolism - Neisseria lisongii
KEGG pathway nls00565
Class: Metabolism > Lipid metabolism

[Related pathways]
Glycerophospholipid metabolism
